# Coenzyme metabolism > iron-sulfur cluster assembly machinery > cytosolic CIA system > assembly phase > electron donor complex > component DRE2

Organism: Magnolia biondii
Source: MapMan bin assignment (PLAZA 5.0)

Genes assigned to this bin (3):
- MBI06_g34034_MAGBIO
- MBI03_g24013_MAGBIO
- MBI06_g36503_MAGBIO

Identifier: 7.11.3.1.1.1
Parent bin: Coenzyme metabolism > iron-sulfur cluster assembly machinery > cytosolic CIA system > assembly phase > electron donor complex
